# Cell wall organisation > hemicellulose > xylan > biosynthesis > xylosyltransferase activities

Organism: Oryza brachyantha
Source: MapMan bin assignment (PLAZA 5.0)

Cell wall organisation > hemicellulose > xylan > biosynthesis > xylosyltransferase activities > xylosyltransferase (IRX9) (7):
LOC102722264, OB03G23290, OB10G14090, LOC102704465, LOC102717250, OB07G32900, LOC102708143

Cell wall organisation > hemicellulose > xylan > biosynthesis > xylosyltransferase activities > xylosyltransferase (IRX10) (6):
LOC102712677, LOC102716675, OB01G51450, OB01G51480, OB02G26230, OB10G13110

Cell wall organisation > hemicellulose > xylan > biosynthesis > xylosyltransferase activities > xylosyltransferase (IRX14) (2):
OB06G33070 OB04G34540

Cell wall organisation > hemicellulose > xylan > biosynthesis > xylosyltransferase activities > xylan beta-1,2-xylosyltransferase (3):
- LOC102705568 (beta-1,2-xylosyltransferease XAX1-like)
- LOC102706067 (beta-1,2-xylosyltransferease XAX1)
- LOC102716602 (beta-1,2-xylosyltransferease XAX1-like)

Identifier: 21.2.2.1.3
Parent bin: Cell wall organisation > hemicellulose > xylan > biosynthesis
Child terms with annotated genes: Cell wall organisation > hemicellulose > xylan > biosynthesis > xylosyltransferase activities > xylosyltransferase (IRX9) (7); Cell wall organisation > hemicellulose > xylan > biosynthesis > xylosyltransferase activities > xylosyltransferase (IRX10) (6); Cell wall organisation > hemicellulose > xylan > biosynthesis > xylosyltransferase activities > xylosyltransferase (IRX14) (2); Cell wall organisation > hemicellulose > xylan > biosynthesis > xylosyltransferase activities > xylan beta-1,2-xylosyltransferase (3)
